Sulfur metabolism in Microbacterium laevaniformans
Subsystem of 36807.3 (emmamglass/ProbioticsAndWomensHealth), a genome-scale metabolic model of Microbacterium laevaniformans. It holds 8 reactions and 11 genes.
The model file names no subsystems; reactions are grouped by the subsystem or pathway that their identifiers have in BiGG, VMH, KEGG or MetaCyc, so a group may be only a fragment of its pathway.
Gene identifiers with a prefix, such as pvs:A1sIA79_01570, appear to be sequence matches in KEGG and can belong to other species.

- Decylubiquinone + 2 H2S2O3 <-> Decylubiquinol + Tetrathionate in the cytosol. thiosulfate:6-decylubiquinone oxidoreductase (EC 1.8.5.2), encoded by pvs:A1sIA79_01570.
- Alkanesulfonate + FMNH2 + O2 <-> FMN + Sulfite + RCHO + H2O in the cytosol. alkanesulfonate, reduced-FMN:oxygen oxidoreductase (EC 1.14.14.5), encoded by pam:PANA_1376 or mhos:CXR34_12665 or arh:AHiyo8_35660 or ret:RHE_PB00125.
- 6 Reducedferredoxin + 6 H+ + Sulfite <-> H2S + 6 Oxidizedferredoxin + 3 H2O in the cytosol. Sulfite Reductase (Ferredoxin) (EC 1.8.7.1), encoded by agm:DCE93_10130.
- H2O + O2 + Sulfite -> H2O2 + Sulfate + H+ in the cytosol. Sulfite oxidase (EC 1.8.3.1), encoded by kus:B9G99_07305.
- H2O + Sulfite + 2 Cytochrome c3+ <-> Sulfate + 3 H+ + 2 Cytochrome c2+ in the cytosol. Sulfite:ferricytochrome-c oxidoreductase (EC 1.8.2.1), encoded by kqi:F1D05_28535.
- HCN + H2S2O3 <-> Thiocyanate + H+ + Sulfite in the cytosol. thiosulfate:cyanide sulfurtranserase (EC 2.8.1.1), encoded by mhos:CXR34_03330 or rop:ROP_30000.
- 3-phosphoadenylylsulfate + trdrd <-> Adenosine 3-5-bisphosphate + H+ + Sulfite + trdox in the cytosol. Phosphoadenylyl-Sulfate Reductase (Thioredoxin) (EC 1.8.4.8), encoded by maur:BOH66_05400.
- H2O + O2 + MTTL -> H2O2 + Formaldehyde + H+ + H2S in the cytosol. Methanethiol:oxygen oxidoreductase (EC 1.8.3.4), no gene assigned.